Glycerol degradation via glycerol kinase pathway in Microchloropsis gaditana

Class: Polyol metabolism. Proteins placed by automatic annotation (unreviewed entries).

Other members. Genes: Naga_100025g69 (W7U0M7)
